Organism: Sagittula stellata E-37. Proteins placed by automatic annotation (unreviewed entries).

Sub-pathway: 5-aminolevulinate from glycine
Step 1 of 1: 5-aminolevulinate synthase (EC 2.3.1.37). Genes: SSE37_05290 (A3K288)
  succinyl-CoA + glycine + H(+) = 5-aminolevulinate + CO2 + CoA [RHEA:12921]

Sub-pathway: coproporphyrinogen-III from 5-aminolevulinate
Step 1 of 4: porphobilinogen synthase (EC 4.2.1.24). Genes: SSE37_05190 (A3K268)
  2 5-aminolevulinate = porphobilinogen + 2 H2O + H(+) [RHEA:24064]
Step 2 of 4: hydroxymethylbilane synthase (EC 2.5.1.61). Genes: hemC (SSE37_15466, A3K9C2)
  4 porphobilinogen + H2O = hydroxymethylbilane + 4 NH4(+) [RHEA:13185]
Step 4 of 4: uroporphyrinogen decarboxylase (EC 4.1.1.37). Genes: hemE (SSE37_15461, A3K9C1)
  uroporphyrinogen III + 4 H(+) = coproporphyrinogen III + 4 CO2 [RHEA:19865]

Sub-pathway: protoporphyrinogen-IX from coproporphyrinogen-III (AdoMet route)
Step 1 of 1: coproporphyrinogen dehydrogenase (EC 1.3.98.3). Genes: SSE37_10949 (A3K3E2)
  coproporphyrinogen III + 2 S-adenosyl-L-methionine = protoporphyrinogen IX + 2 5'-deoxyadenosine + 2 L-methionine + 2 CO2 [RHEA:15425]

Sub-pathway: protoporphyrin-IX from protoporphyrinogen-IX
Step 1 of 1. Genes: SSE37_18195 (A3K912)
  protoporphyrinogen IX + 3 A = protoporphyrin IX + 3 AH2 [RHEA:62000]

Pathway: protoporphyrin-IX biosynthesis (porphyrin-containing compound metabolism) in Sagittula stellata E-37.
